Organism: Hymenobacter lapidiphilus. Proteins placed by automatic annotation (unreviewed entries).

Member: anhydro-N-acetylmuramic acid kinase (EC 2.7.1.170). Genes: anmK (HW554_05745, A0A7Y7PMS5)
  1,6-anhydro-N-acetyl-beta-muramate + ATP + H2O = N-acetyl-D-muramate 6-phosphate + ADP + H(+) [RHEA:24952]

Pathway: 1,6-anhydro-N-acetylmuramate degradation (amino-sugar metabolism) in Hymenobacter lapidiphilus.
